A KEGG organism pathway
Organism: Thioalkalivibrio sp. K90mix (Prokaryotes > Bacteria > other Gammaproteobacteria > Thioalkalivibrio)
Projected from a reference pathway through KEGG orthologs, so not all of it need apply to this organism.

## Reaction sequence 1 (genes listed for only part of it)
1. D-Glucose 1-phosphate => UDP-glucose. UTP + D-Glucose 1-phosphate <=> Diphosphate + UDP-glucose (R00289, EC 2.7.7.9). Catalysed by UTP--glucose-1-phosphate uridylyltransferase: TK90_1219.
2. UDP-glucose => Amylose. Reaction R00292. No gene is listed for this step.
3. From the substrate of step 1: D-Glucose 1-phosphate => ADP-glucose. ATP + D-Glucose 1-phosphate <=> Diphosphate + ADP-glucose (R00948, EC 2.7.7.27). Catalysed by glucose-1-phosphate adenylyltransferase: TK90_1529.
4. ADP-glucose => Amylose. ADP-glucose + Amylose <=> ADP + Amylose (R02421, EC 2.4.1.21). Catalysed by starch synthase: TK90_2120.
5. Amylose <=> Starch (R02110, EC 2.4.1.18). Catalysed by 1,4-alpha-glucan branching enzyme: TK90_1530.

## Reaction sequence 2
1. Starch => D-Glucose 1-phosphate. Starch + Orthophosphate <=> Amylose + D-Glucose 1-phosphate (R02111, EC 2.4.1.1). Catalysed by glycogen phosphorylase: TK90_0176; 4-alpha-glucanotransferase: TK90_1527.
2. D-Glucose 1-phosphate <=> D-Glucose 6-phosphate (R08639, EC 5.4.2.2). Catalysed by phosphoglucomutase: TK90_0742; phosphomannomutase / phosphoglucomutase: TK90_1093.

## Further reactions
D-Glucose => D-Glucose 6-phosphate. ATP + D-Glucose <=> ADP + D-Glucose 6-phosphate (R00299, EC 2.7.1.2). Catalysed by glucokinase: TK90_1981.
D-Glucose 6-phosphate <=> D-Fructose 6-phosphate (R00771, EC 5.3.1.9). Catalysed by glucose-6-phosphate isomerase: TK90_2119.
Maltose => D-Glucose + Amylose. Amylose + n D-Glucose <=> n Maltose (R05196, EC 2.4.1.25). Catalysed by 4-alpha-glucanotransferase: TK90_1527.
UDP-glucose => Sucrose 6'-phosphate. UDP-glucose + D-Fructose 6-phosphate <=> UDP + Sucrose 6'-phosphate (R00766, EC 2.4.1.14). Catalysed by sucrose-phosphate synthase: TK90_2312.
D-Fructose => D-Fructose 6-phosphate. ATP + D-Fructose <=> ADP + D-Fructose 6-phosphate (R00760, EC 2.7.1.4). Catalysed by fructokinase: TK90_0033.

This pathway is Starch and sucrose metabolism - Thioalkalivibrio sp. K90mix.
KEGG pathway tkm00500
Class: Metabolism > Carbohydrate metabolism

## Modules complete in this genome
Glycogen biosynthesis, glucose-1P => glycogen/starch (M00854)
